MapMan bin: Protein modification > glycosylation > N-linked glycosylation > dolichol-phosphate-linked oligosaccharide precursor assembly > alpha-1,3-glucosyltransferase (ALG6)
Species: Lotus japonicus
Database: MapMan bin assignment (MapMan store resource 543)
Identifier: 18.1.1.4.9
Parent bin: Protein modification > glycosylation > N-linked glycosylation > dolichol-phosphate-linked oligosaccharide precursor assembly

Genes assigned to this bin (1):
- lotjagi2g1v0053200
